Phosphatidylinositol signaling pathway in Gasterosteus aculeatus aculeatus

Class: Signal transduction. Proteins placed by automatic annotation (unreviewed entries).

Member. Genes: ENSGACG00000002951.2 (G3NEW5), ENSGACG00000014988.2 (G3PQ91)
  1D-myo-inositol 1,3,4-trisphosphate + H2O = 1D-myo-inositol 1,3-bisphosphate + phosphate [RHEA:43392]
  1D-myo-inositol 3,4-bisphosphate + H2O = 1D-myo-inositol 3-phosphate + phosphate [RHEA:43388]
Other members. Genes: ENSGACG00000017255.2 (G3PYW0)
